Citric Acid Cycle in Viridibacillus arvi DSM 16317
Subsystem of EMBL GEMs Viridibacillus arvi DSM 16317, a genome-scale metabolic model of Viridibacillus arvi DSM 16317. It holds 11 reactions and 17 genes.
The model file names no subsystems; reactions are grouped by the subsystem or pathway that their identifiers have in BiGG, VMH, KEGG or MetaCyc, so a group may be only a fragment of its pathway.

reaction | equation | compartment | EC | gene rule | PMID
AKGDb: Oxoglutarate dehydrogenase (dihydrolipoamide S-succinyltransferase) | CoA + S Succinyldihydrolipoamide → Succinyl-CoA + Dihydrolipoamide | cytosol | 2.3.1.61 | odhB | -
SUCOAS: Succinyl-CoA synthetase (ADP-forming) | ATP + CoA + Succinate ⇌ ADP + Phosphate + Succinyl-CoA | cytosol | 6.2.1.5 | sucD and sucC | -
FUM: Fumarase | Fumarate + H2O ⇌ L-Malate | cytosol | 4.2.1.2 | AMD00_RS03810 or AMD00_RS20320 or fumC | -
MDH: Malate dehydrogenase | L-Malate + NAD+ ⇌ H+ + NADH + Oxaloacetate | cytosol | 1.1.1.37 | mdh | -
CS: Citrate synthase | Acetyl-CoA + H2O + Oxaloacetate → Citrate + CoA + H+ | cytosol | 2.3.3.3 | citZ | -
ACONT: Aconitase | Citrate ⇌ Isocitrate | cytosol | 4.2.1.3 | acnA | -
ICDHyr: Isocitrate dehydrogenase (NADP) | Isocitrate + NADP+ ⇌ 2-Oxoglutarate + CO2 + NADPH | cytosol | 1.1.1.42 | icd | -
AKGDH: 2-Oxogluterate dehydrogenase | 2-Oxoglutarate + CoA + NAD+ → CO2 + NADH + Succinyl-CoA | cytosol | 2.3.1.61 | odhB and AMD00_RS10310 and lpdA | -
OXGDC: 2 oxoglutarate decarboxylase | 2-Oxoglutarate + H+ → CO2 + Succinic semialdehyde | cytosol | 4.1.1.71 | menD | -
MDH2: Malate dehydrogenase (ubiquinone 8 as acceptor) | L-Malate + Ubiquinone-8 → Oxaloacetate + Ubiquinol-8 | cytosol | - | AMD00_RS18065 | -
SUCD1: Succinate dehydrogenase | FADH2 + Fumarate → FAD + Succinate | cytosol | 1.3.5.1 | sdhB and sdhA and AMD00_RS08380 | -